Cell wall organisation > cell wall proteins > hydroxyproline-rich glycoprotein activities > arabinogalactan-protein activities > lysine-rich arabinogalactan protein
Tripterygium wilfordii, MapMan bin assignment (PLAZA 5.0)

Identifier: 21.4.1.1.2
Parent bin: Cell wall organisation > cell wall proteins > hydroxyproline-rich glycoprotein activities > arabinogalactan-protein activities

Genes assigned to this bin (4):
TWI31G1265, TWI09G0579, TWI18G0838, TWI53G1246
